Cell cycle organisation > DNA replication > endoreduplication
Saccharum spontaneum, MapMan bin assignment (PLAZA 5.0)

Identifier: 13.2.6
Parent bin: Cell cycle organisation > DNA replication
Child terms with annotated genes: Cell cycle organisation > DNA replication > endoreduplication > somatic DNA topoisomerase VI complex (5)

Cell cycle organisation > DNA replication > endoreduplication > somatic DNA topoisomerase VI complex (5):
Sspon.02G0023840-2B, Sspon.01G0007530-3C, Sspon.01G0007530-1A, Sspon.07G0009390-3C, Sspon.01G0007530-2B
